Organism: Mycobacterium longobardum. Proteins placed by automatic annotation (unreviewed entries).

Sub-pathway: S-adenosyl-L-methionine from L-methionine
Step 1 of 1: methionine adenosyltransferase (EC 2.5.1.6). Genes: metK (AWC16_07095, A0A1X1YPH1)
  L-methionine + ATP + H2O = S-adenosyl-L-methionine + phosphate + diphosphate [RHEA:21080]

Pathway: S-adenosyl-L-methionine biosynthesis (amino-acid biosynthesis) in Mycobacterium longobardum.
